MapMan bin: RNA processing > organelle machinery > RNA modification > C-to-U RNA editing > PPR-type RNA editing factor activities > RNA editing factor (MEF12)
Species: Durio zibethinus
Database: MapMan bin assignment (PLAZA 5.0)
Identifier: 16.11.3.3.4.10
Parent bin: RNA processing > organelle machinery > RNA modification > C-to-U RNA editing > PPR-type RNA editing factor activities

Genes assigned to this bin (1):
- Duzib041G0348
